Sulfate assimilation in Sousa chinensis

Class: Sulfur metabolism. Proteins placed by automatic annotation (unreviewed entries).

Member: sulfate adenylyltransferase (EC 2.7.7.4); adenylyl-sulfate kinase (EC 2.7.1.25). Genes: DBR06_SOUSAS10310004 (A0A484GX04)
  sulfate + ATP + H(+) = adenosine 5'-phosphosulfate + diphosphate [RHEA:18133]
  adenosine 5'-phosphosulfate + ATP = 3'-phosphoadenylyl sulfate + ADP + H(+) [RHEA:24152]
Other members. Genes: DBR06_SOUSAS110009 (A0A484GQS7)
